# Taurine and hypotaurine metabolism - Proteus vulgaris
KEGG pathway pvg00430
Organism: Proteus vulgaris (Prokaryotes > Bacteria > Enterobacteria > Proteus)
Derived from the reference map by orthology, which does not show that the pathway is active here.
Class: Metabolism > Metabolism of other amino acids

Phosphate acetyltransferase-acetate kinase pathway, acetyl-CoA => acetate (module M00579, complete in this genome)
1. Acetyl-CoA <=> Acetyl phosphate. Acetyl-CoA + Orthophosphate <=> CoA + Acetyl phosphate (R00230, EC 2.3.1.8). Catalysed by phosphate acetyltransferase: CRN77_10040; putative phosphotransacetylase: CRN77_06075.
2. Acetyl phosphate <=> Acetate. ATP + Acetate <=> ADP + Acetyl phosphate (R00315, EC 2.7.2.1). Catalysed by acetate kinase: CRN77_10045.

Further reactions
  Taurine => 5-L-Glutamyl-taurine. (5-L-Glutamyl)-peptide + Taurine <=> Peptide + 5-L-Glutamyl-taurine (R01687, EC 2.3.2.2). Catalysed by gamma-glutamyltranspeptidase / glutathione hydrolase: ggt (CRN77_00865).

Modules complete in this genome
  Phosphate acetyltransferase-acetate kinase pathway, acetyl-CoA => acetate (M00579)
